(R)-pantothenate biosynthesis in Actinoplanes octamycinicus

Class: Cofactor biosynthesis. Proteins placed by automatic annotation (unreviewed entries).

Sub-pathway: (R)-pantoate from 3-methyl-2-oxobutanoate
Step 1 of 2: 3-methyl-2-oxobutanoate hydroxymethyltransferase (EC 2.1.2.11). Genes: panB (BJY16_003081, A0A7W7M783)
  (6R)-5,10-methylene-5,6,7,8-tetrahydrofolate + 3-methyl-2-oxobutanoate + H2O = 2-dehydropantoate + (6S)-5,6,7,8-tetrahydrofolate [RHEA:11824]
Step 2 of 2: 2-dehydropantoate 2-reductase (EC 1.1.1.169). Genes: BJY16_009092 (A0A7W7H7U5)
  (R)-pantoate + NADP(+) = 2-dehydropantoate + NADPH + H(+) [RHEA:16233]

Sub-pathway: beta-alanine from L-aspartate
Step 1 of 1: aspartate 1-decarboxylase (EC 4.1.1.11). Genes: panD (BJY16_001256, A0A7W7GT79)
  L-aspartate + H(+) = beta-alanine + CO2 [RHEA:19497]

Sub-pathway: (R)-pantothenate from (R)-pantoate and beta-alanine
Step 1 of 1: pantoate--beta-alanine ligase (AMP-forming) (EC 6.3.2.1). Genes: panC (BJY16_001257, A0A7W7GT53)
  (R)-pantoate + beta-alanine + ATP = (R)-pantothenate + AMP + diphosphate + H(+) [RHEA:10912]
